Solute transport > carrier-mediated transport > BART superfamily > AEC family
Micromonas commoda, MapMan bin assignment (PLAZA 5.0)

Identifier: 24.2.5.2
Parent bin: Solute transport > carrier-mediated transport > BART superfamily
Child terms with annotated genes: Solute transport > carrier-mediated transport > BART superfamily > AEC family > auxin transporter (PILS) (1)

Solute transport > carrier-mediated transport > BART superfamily > AEC family > auxin transporter (PILS) (1):
MCO11G156
